DNA replication in Pyrobaculum calidifontis JCM 11548

Class: Genetic information processing. Proteins placed by automatic annotation (unreviewed entries).

Member: ribonucleoside-diphosphate reductase (EC 1.17.4.1). Genes: Pcal_1797 (A3MX47)
  a 2'-deoxyribonucleoside 5'-diphosphate + [thioredoxin]-disulfide + H2O = a ribonucleoside 5'-diphosphate + [thioredoxin]-dithiol [RHEA:23252]
